# Spermidine Biosynthesis I (SMP0471713)

Organism: Kluyvera ascorbata ATCC 33433
Category: Metabolite Pathway / Metabolic
Propagated by homology from SMP0002054

## Summary
Spermidine is formed from decarboxy-SAM and putrescine by catalyzing spermidine synthase (also knowns as polyamine aminopropyltransferase). The source of putrescine is transported from outside of cell by putrescine/spermidine ABC transporter. Decarboxy-SAM comes from S-Adenosylmethionine with catalyzation of adenosylmethionine decarboxylase and cofactors: pyruvic acid and magnesium. The other product of the aminopropyltransferase reaction is S-methyl-5'-thioadenosine (MTA), which can be recycled back to L-methionine in many organisms, but not in E. coli. Inhibition of E. coli adenosylmethionine decarboxylase by spermidine appears to be the most significant regulator of polyamine biosynthesis, probably limiting it when the intracellular spermidine concentration becomes excessive. In E. coli most intracellular spermidine is bound to nucleic acids and phospholipids. (EcoCyc)

## Proteins
RpoA

## Genes in the diagram
trmE, rpoA, recN

## Compounds and other labels in the diagram
5'-Methylthioadenosine; Adenosine diphosphate; Adenosine triphosphate; Biotin; Carbon dioxide; Decarboxy-SAM; Hydrogen Ion; Phosphate; Putrescine; S-Adenosylmethionine; Spermidine; Water